One subsystem of EMBL GEMs Nonomuraea coxensis DSM 45129, a genome-scale metabolic model of Nonomuraea coxensis DSM 45129: 99 reactions and 113 genes.
The model file names no subsystems; reactions are grouped by the subsystem or pathway that their identifiers have in BiGG, VMH, KEGG or MetaCyc, so a group may be only a fragment of its pathway.

- H+ [extracellular space] + 2 Hydroxymethyl phenol [extracellular space] ⇌ H+ [cytosol] + 2 Hydroxymethyl phenol [cytosol]. 2  hydroxymethyl phenol transport inout via proton symport, no gene assigned.
- H+ [extracellular space] + 2-Phosphoglycolate [extracellular space] ⇌ 2-Phosphoglycolate [cytosol] + H+ [cytosol]. 2 Phosphoglycolate transport inout via proton symport, no gene assigned.
- Phosphoenolpyruvate [cytosol] + N-Acetyl-D-glucosamine [extracellular space] → N-Acetyl-D-glucosamine 6-phosphate [cytosol] + Pyruvate [cytosol]. N-Acetyl-D-glucosamine transport via PEP:Pyr PTS, encoded by (WP_033407478.1 and WP_051112373.1 and WP_085995985.1) or (WP_020541384.1 and WP_026213953.1 and WP_033407478.1 and WP_051112373.1).
- Acetyl-cystine-bimane [cytosol] ⇌ Acetyl-cystine-bimane [extracellular space]. ACYSBMNt, no gene assigned.
- Adenosine [extracellular space] + H+ [extracellular space] → Adenosine [cytosol] + H+ [cytosol]. Adenosine transport in via proton symport, encoded by WP_020545386.1.
- ATP [cytosol] + H2O [cytosol] + L-Alanine [extracellular space] → ADP [cytosol] + L-Alanine [cytosol] + H+ [cytosol] + Phosphate [cytosol]. L-alanine transport via ABC system, encoded by WP_020540216.1 and WP_020543262.1 and WP_020543445.1 and WP_020543534.1 and WP_033411042.1.
- ATP [cytosol] + H2O [cytosol] + L-Arabinose [extracellular space] → ADP [cytosol] + L-Arabinose [cytosol] + H+ [cytosol] + Phosphate [cytosol]. L-arabinose transport via ABC system (EC 3.6.3.17), encoded by WP_020547505.1 or (WP_020540067.1 and WP_020545863.1 and WP_020547251.1).
- L-Arabinose [extracellular space] + H+ [extracellular space] ⇌ L-Arabinose [cytosol] + H+ [cytosol]. L-arabinose transport via proton symport, encoded by WP_020543286.1 or WP_020547146.1.
- Phosphoenolpyruvate [cytosol] + Arbutin [extracellular space] → Arbutin 6-phosphate [cytosol] + Pyruvate [cytosol]. Arbutin transport via PEPPyr PTS, encoded by WP_026213953.1 and WP_033407478.1 and WP_051112373.1.
- L-Asparagine [extracellular space] + H+ [extracellular space] ⇌ L-Asparagine [cytosol] + H+ [cytosol]. L asparagine reversible transport via proton symport, encoded by WP_084685817.1.
- L-Aspartate [extracellular space] + H+ [extracellular space] ⇌ L-Aspartate [cytosol] + H+ [cytosol]. L aspartate reversible transport via proton symport, encoded by WP_084685810.1.
- Bimane [cytosol] ⇌ Bimane [extracellular space]. BMNt, no gene assigned.
- ATP [cytosol] + H2O [cytosol] + Butanesulfonate [extracellular space] → ADP [cytosol] + H+ [cytosol] + Phosphate [cytosol] + Butanesulfonate [cytosol]. Butanesulfonate transport via ABC system, encoded by WP_020545644.1 and WP_020546548.1 and WP_026214913.1.
- ATP [cytosol] + Calcium [cytosol] + H2O [cytosol] → ADP [cytosol] + H+ [cytosol] + Phosphate [cytosol] + Calcium [extracellular space]. Calcium efflux  via ABC system (EC 3.6.3, 3.6.3.8), encoded by WP_020544619.1.
- Calcium [cytosol] + H+ [extracellular space] ⇌ H+ [cytosol] + Calcium [extracellular space]. Calcium transport inout via proton antiporter, encoded by WP_020543370.1.
- ATP [cytosol] + H2O [cytosol] + Cellulose (n=6 repeating units) [extracellular space] → ADP [cytosol] + H+ [cytosol] + Phosphate [cytosol] + Cellulose (n=6 repeating units) [cytosol]. Oligo-cellulose (6) transport via ABC system, encoded by WP_020542877.1 and WP_020542878.1 and WP_020542879.1 and WP_020542880.1 and WP_020542881.1.
- ATP [cytosol] + H2O [cytosol] + Cellulose (n=4 repeating units) [extracellular space] → ADP [cytosol] + H+ [cytosol] + Phosphate [cytosol] + Cellulose (n=4 repeating units) [cytosol]. Oligo-cellulose transport via ABC system, encoded by WP_020542877.1 and WP_020542878.1 and WP_020542879.1 and WP_020542880.1 and WP_020542881.1.
- ATP [cytosol] + H2O [cytosol] + Cellobiose [extracellular space] → ADP [cytosol] + H+ [cytosol] + Phosphate [cytosol] + Cellobiose [cytosol]. Cellobiose transport via ATP transporter, encoded by WP_020542877.1 and WP_020542878.1 and WP_020542879.1 and WP_020542880.1 and WP_020542881.1.
- ATP [cytosol] + H2O [cytosol] + Choline [extracellular space] → ADP [cytosol] + Choline [cytosol] + H+ [cytosol] + Phosphate [cytosol]. Choline transport via ABC system, encoded by WP_020544063.1 and WP_020544064.1 and WP_020544065.1 and WP_020544066.1.
- ATP [cytosol] + H2O [cytosol] + Choline sulfate [extracellular space] → ADP [cytosol] + H+ [cytosol] + Phosphate [cytosol] + Choline sulfate [cytosol]. Choline sulfate transport in via ABC system, no gene assigned.
- Citrate [extracellular space] + H+ [extracellular space] + Nickel [extracellular space] → Citrate [cytosol] + H+ [cytosol] + Nickel [cytosol]. Citrate transport in via Ni complex, no gene assigned.
- Co2+ [cytosol] ⇌ Co2+ [extracellular space]. Cobalt (Co+2) transport via diffusion (extracellular to cytoplasm), encoded by WP_026214185.1.
- Cytosine [extracellular space] + H+ [extracellular space] → Cytosine [cytosol] + H+ [cytosol]. Cytosine transport in via proton symport, encoded by WP_020540289.1 or WP_020542356.1 or WP_020545386.1.
- ATP [cytosol] + H2O [cytosol] + Cys-Gly [extracellular space] → ADP [cytosol] + Cys-Gly [cytosol] + H+ [cytosol] + Phosphate [cytosol]. Dipeptide transport via ABC system  cgly, encoded by WP_020545970.1 and WP_020546493.1 and WP_026215023.1 and WP_051112732.1.
- 1-deoxy-D-xylulose [extracellular space] ⇌ 1-deoxy-D-xylulose [periplasm]. 1-deoxy-d-xyluose transport, encoded by WP_084685426.1.
- ATP [cytosol] + H2O [cytosol] + Ethanesulfonate [extracellular space] → ADP [cytosol] + H+ [cytosol] + Phosphate [cytosol] + Ethanesulfonate [cytosol]. Ethanesulfonate transport via ABC system, encoded by WP_020545644.1 and WP_020546548.1 and WP_026214913.1.
- Fe3+ [extracellular space] → Fe3+ [cytosol]. Ferric iron uptake, plasma membrane, encoded by WP_020546807.1 and WP_020546808.1 and WP_020546809.1.
- D-Fructose [periplasm] + H+ [periplasm] → D-Fructose [cytosol] + H+ [cytosol]. D-fructose transport in via proton symport (periplasm), encoded by WP_020542874.1.
- Fumarate [extracellular space] + H+ [extracellular space] ⇌ Fumarate [cytosol] + H+ [cytosol]. Fumarate reversible transport via symport, encoded by WP_020541076.1.
- D-Galactonate [extracellular space] + H+ [extracellular space] ⇌ D-Galactonate [cytosol] + H+ [cytosol]. D-galactonate transport via proton symport, reversible, encoded by WP_020546818.1.
- D-Galacturonate [extracellular space] + H+ [extracellular space] ⇌ D-Galacturonate [cytosol] + H+ [cytosol]. D-galacturonate transport via proton symport, reversible, encoded by WP_020546818.1.
- ATP [cytosol] + H2O [cytosol] + D-Glucose [extracellular space] → ADP [cytosol] + D-Glucose [cytosol] + H+ [cytosol] + Phosphate [cytosol]. D-glucose transport via ABC system (EC 3.6.3.17), encoded by WP_020540660.1 and WP_020541740.1 and WP_020546757.1.
- Phosphoenolpyruvate [cytosol] + D-Glucose [extracellular space] → D-Glucose 6-phosphate [cytosol] + Pyruvate [cytosol]. D-glucose transport via PEP:Pyr PTS, encoded by (WP_020541384.1 and WP_026213953.1) or (WP_026213953.1 and WP_033407478.1 and WP_051112373.1) or (WP_020541384.1 and WP_026213953.1 and WP_033407478.1 and WP_051112373.1).
- D-Glucuronate [extracellular space] + H+ [extracellular space] ⇌ D-Glucuronate [cytosol] + H+ [cytosol]. D-glucuronate transport via proton symport, reversible, encoded by WP_020546818.1.
- ATP [cytosol] + H2O [cytosol] + L-Glutamine [extracellular space] → ADP [cytosol] + L-Glutamine [cytosol] + H+ [cytosol] + Phosphate [cytosol]. L-glutamine transport via ABC system (EC 3.6.3.21), encoded by WP_020540015.1 and WP_020543551.1 and WP_020544154.1 and WP_026213701.1.
- ATP [cytosol] + H2O [cytosol] + L-Glutamate [extracellular space] → ADP [cytosol] + L-Glutamate [cytosol] + H+ [cytosol] + Phosphate [cytosol]. L-glutamate transport via ABC system (EC 3.6.3.21), encoded by WP_020541201.1 and WP_020544154.1.
- L-Glutamate [extracellular space] + H+ [extracellular space] ⇌ L-Glutamate [cytosol] + H+ [cytosol]. L glutamate transport via proton symport  reversible, encoded by WP_084685810.1.
- ATP [cytosol] + H2O [cytosol] + Beta-1,3/1,4-glucan (Barley, n=6, Glc beta1->3,4 Glc) [extracellular space] → ADP [cytosol] + H+ [cytosol] + Phosphate [cytosol] + Beta-1,3/1,4-glucan (Barley, n=6, Glc beta1->3,4 Glc) [cytosol]. Glucan transport via ATP transporter, no gene assigned.
- ATP [cytosol] + H2O [cytosol] + Beta-1,3/1,4-glucan (Barley, n=4, Glc beta1->3,4 Glc) [extracellular space] → ADP [cytosol] + H+ [cytosol] + Phosphate [cytosol] + Beta-1,3/1,4-glucan (Barley, n=4, Glc beta1->3,4 Glc) [cytosol]. Glucan transport via ATP transporter, no gene assigned.
- ATP [cytosol] + H2O [cytosol] + Glycine betaine [extracellular space] → ADP [cytosol] + Glycine betaine [cytosol] + H+ [cytosol] + Phosphate [cytosol]. Glycine betaine transport via ABC system, encoded by WP_020544063.1 and WP_020544064.1 and WP_020544065.1 and WP_020544066.1.
- Glycine betaine [extracellular space] + H+ [extracellular space] ⇌ Glycine betaine [cytosol] + H+ [cytosol]. Glycine betaine transport via proton symport, reversible, no gene assigned.
- ATP [cytosol] + H2O [cytosol] + Glycerol 3-phosphate [extracellular space] → ADP [cytosol] + Glycerol 3-phosphate [cytosol] + H+ [cytosol] + Phosphate [cytosol]. Sn-Glycerol 3-phosphate transport via ABC system (EC 3.6.3.20), encoded by WP_020539803.1 and WP_020545885.1 and WP_020546804.1.
- H+ [periplasm] + Hexadecanoate (n-C16:0) [periplasm] → H+ [cytosol] + Hexadecanoate (n-C16:0) [cytosol]. Hexadecanoate transport via proton symport, encoded by WP_026214537.1.
- ATP [cytosol] + H2O [cytosol] + Hexanesulfonate [extracellular space] → ADP [cytosol] + H+ [cytosol] + Phosphate [cytosol] + Hexanesulfonate [cytosol]. Hexanesulfonate transport via ABC system, encoded by WP_020545644.1 and WP_020546548.1 and WP_026214913.1.
- H+ [extracellular space] + L-Histidine [extracellular space] ⇌ H+ [cytosol] + L-Histidine [cytosol]. L histidine reversible transport via proton symport, encoded by WP_020542749.1.
- H+ [extracellular space] + Hydroquinone [extracellular space] ⇌ H+ [cytosol] + Hydroquinone [cytosol]. Hydroquinone transport inout via proton symport, no gene assigned.
- ATP [cytosol] + H2O [cytosol] + L-Isoleucine [extracellular space] → ADP [cytosol] + H+ [cytosol] + L-Isoleucine [cytosol] + Phosphate [cytosol]. L-isoleucine transport via ABC system, encoded by WP_020540216.1 and WP_020543262.1 and WP_020543445.1 and WP_020543534.1 and WP_033411042.1.
- H+ [extracellular space] + Inosine [extracellular space] → H+ [cytosol] + Inosine [cytosol]. Inosine transport in via proton symport, encoded by WP_020545386.1.
- ATP [cytosol] + H2O [cytosol] + Isethionate [extracellular space] → ADP [cytosol] + H+ [cytosol] + Phosphate [cytosol] + Isethionate [cytosol]. Isethionate transport via ABC system, encoded by WP_020545644.1 and WP_020546548.1 and WP_026214913.1.
- ATP [cytosol] + H2O [cytosol] + Lactose [extracellular space] → ADP [cytosol] + H+ [cytosol] + Lactose [cytosol] + Phosphate [cytosol]. Lactose transport via ABC system (import), encoded by WP_020544450.1 and WP_020544451.1 and WP_020544452.1.
- ATP [cytosol] + H2O [cytosol] + L-Cysteate [extracellular space] → ADP [cytosol] + H+ [cytosol] + Phosphate [cytosol] + L-Cysteate [cytosol]. Cysteate transport via ABC system, encoded by WP_020545644.1 and WP_020546548.1 and WP_026214913.1.
- ATP [cytosol] + H2O [cytosol] + L-Leucine [extracellular space] → ADP [cytosol] + H+ [cytosol] + L-Leucine [cytosol] + Phosphate [cytosol]. L-leucine transport via ABC system, encoded by WP_020540216.1 and WP_020543262.1 and WP_020543445.1 and WP_020543534.1 and WP_033411042.1.
- L-Lactate [cytosol] + H+ [extracellular space] → H+ [cytosol] + L-Lactate [extracellular space]. L LACt3, encoded by WP_033408129.1.
- ATP [cytosol] + H2O [cytosol] + Laminaribiose [extracellular space] → ADP [cytosol] + H+ [cytosol] + Phosphate [cytosol] + Laminaribiose [cytosol]. Laminoribiose transport via ABC-transporter, no gene assigned.
- L-Lysine [cytosol] + H+ [extracellular space] → H+ [cytosol] + L-Lysine [extracellular space]. L lysine transport out via proton antiport reversible, encoded by WP_020541462.1.
- H+ [extracellular space] + L-Malate [extracellular space] ⇌ H+ [cytosol] + L-Malate [cytosol]. L malate reversible transport via proton symport, encoded by WP_020541076.1.
- ATP [cytosol] + H2O [cytosol] + Maltose [extracellular space] → ADP [cytosol] + H+ [cytosol] + Maltose [cytosol] + Phosphate [cytosol]. Maltose transport via ABC system (EC 3.6.3.19), encoded by (WP_020540660.1 and WP_020541740.1 and WP_020546757.1) or (WP_020540867.1 and WP_020547229.1 and WP_051112610.1) or (WP_020543590.1 and WP_020545883.1 and WP_085996029.1).
- ATP [cytosol] + H2O [cytosol] + Maltoheptaose [extracellular space] → ADP [cytosol] + H+ [cytosol] + Maltoheptaose [cytosol] + Phosphate [cytosol]. MALTHPabc, encoded by WP_020540660.1 and WP_020541740.1 and WP_020546757.1.
- ATP [cytosol] + H2O [cytosol] + Mannobiose (beta-1,4) [extracellular space] → ADP [cytosol] + H+ [cytosol] + Phosphate [cytosol] + Mannobiose (beta-1,4) [cytosol]. Mannobiose transport via ABC transporter, encoded by WP_020542877.1 and WP_020542878.1 and WP_020542879.1 and WP_020542880.1 and WP_020542881.1.
- ATP [cytosol] + H2O [cytosol] + Mannotriose (beta-1,4) [extracellular space] → ADP [cytosol] + H+ [cytosol] + Phosphate [cytosol] + Mannotriose (beta-1,4) [cytosol]. Mannotriose transport via ABC transporter, encoded by WP_020542877.1 and WP_020542878.1 and WP_020542879.1 and WP_020542880.1 and WP_020542881.1.
- ATP [cytosol] + H2O [cytosol] + Mannotetraose [extracellular space] → ADP [cytosol] + H+ [cytosol] + Phosphate [cytosol] + Mannotetraose [cytosol]. Mannotetraose transport via ABC transporter, encoded by WP_020542877.1 and WP_020542878.1 and WP_020542879.1 and WP_020542880.1 and WP_020542881.1.
- ATP [cytosol] + H2O [cytosol] + L-Methionine [extracellular space] → ADP [cytosol] + H+ [cytosol] + L-Methionine [cytosol] + Phosphate [cytosol]. L-methionine transport via ABC system, encoded by WP_020540095.1 and WP_020540097.1 and WP_051112386.1.
- ATP [cytosol] + H2O [cytosol] + Magnesium [extracellular space] → ADP [cytosol] + H+ [cytosol] + Magnesium [cytosol] + Phosphate [cytosol]. Magnesium transport via ABC system (EC 3.6.3.2), encoded by WP_051112677.1.
- Magnesium [extracellular space] → Magnesium [cytosol]. Magnesium transport in/out via permease (no H+), encoded by WP_020545016.1 or WP_026214185.1.
- ATP [cytosol] + H2O [cytosol] + Methanesulfonate [extracellular space] → ADP [cytosol] + H+ [cytosol] + Methanesulfonate [cytosol] + Phosphate [cytosol]. Methanesulfonate transport via ABC system, encoded by WP_020545644.1 and WP_020546548.1 and WP_026214913.1.
- Sodium [cytosol] + 2 H+ [extracellular space] → 2 H+ [cytosol] + Sodium [extracellular space]. Sodium proton antiporter (H:NA is 2), encoded by WP_020546349.1.
- H+ [periplasm] + Undecaprenyl diphosphate galactose-rhamnose-mannose-abequose-acetyl [cytosol] → H+ [cytosol] + Undecaprenyl diphosphate galactose-rhamnose-mannose-abequose-acetyl [periplasm]. O-antigen unit (O5) translocase, no gene assigned.
- Undecaprenyl diphosphate galactose-rhamnose-mannose-abequose-acetyl [periplasm] → Undecaprenyl diphosphate galactose-rhamnose-mannose-abequose-acetyl [extracellular space]. O-antigen unit (O5) translocase, no gene assigned.
- Phthiocerol dimycocerosate A (Mtb) [cytosol] → Phthiocerol dimycocerosate A (Mtb) [extracellular space]. Pdima translocase, encoded by WP_020547964.1.
- ATP [cytosol] + H2O [cytosol] + Phosphate [extracellular space] → ADP [cytosol] + H+ [cytosol] + 2 Phosphate [cytosol]. Phosphate transport via ABC system (EC 3.6.3.27), encoded by WP_020544193.1.
- Phenol phthiocerol dimycocerosate (Mtb) [cytosol] → Phenol phthiocerol dimycocerosate (Mtb) [extracellular space]. Ppdima translocase, encoded by WP_020547964.1.
- ATP [cytosol] + H2O [cytosol] + L-Proline [extracellular space] → ADP [cytosol] + H+ [cytosol] + Phosphate [cytosol] + L-Proline [cytosol]. L-proline transport via ABC system, encoded by WP_020544063.1 and WP_020544064.1 and WP_020544065.1 and WP_020544066.1.
- ATP [cytosol] + H2O [cytosol] + Putrescine [extracellular space] → ADP [cytosol] + H+ [cytosol] + Phosphate [cytosol] + Putrescine [cytosol]. Putrescine transport via ABC system (EC 3.6.3.31), encoded by WP_020545390.1 and WP_020545392.1 and WP_020545393.1 and WP_020546559.1.
- Putrescine [cytosol] + Agmatine [periplasm] ⇌ Agmatine [cytosol] + Putrescine [periplasm]. Agmatine/putrescine antiporter (periplasm), no gene assigned.
- H+ [extracellular space] + Raffinose [extracellular space] → H+ [cytosol] + Raffinose [cytosol]. Raffinose transport in via proton symport, no gene assigned.
- ATP [cytosol] + H2O [cytosol] + D-Ribose [extracellular space] → ADP [cytosol] + H+ [cytosol] + Phosphate [cytosol] + D-Ribose [cytosol]. D-ribose transport via ABC system (EC 3.6.3.17), encoded by (WP_020540660.1 and WP_020541740.1 and WP_020546757.1) or (WP_020544514.1 and WP_020544516.1 and WP_020544517.1 and WP_026214604.1).
- Phosphoenolpyruvate [cytosol] + Salicin [extracellular space] → Pyruvate [cytosol] + Salicin 6-phosphate [cytosol]. Salicin transport via PEP:Pyr PTS, encoded by WP_026213953.1 and WP_033407478.1 and WP_051112373.1.
- ATP [cytosol] + H2O [cytosol] + L-Serine [periplasm] → ADP [cytosol] + H+ [cytosol] + Phosphate [cytosol] + L-Serine [cytosol]. L-serine transport via ABC system (periplasm), encoded by WP_020543780.1 and WP_020543781.1 and WP_020543782.1 and WP_020543783.1 and WP_026214442.1.
- H+ [extracellular space] + Shikimate [extracellular space] ⇌ H+ [cytosol] + Shikimate [cytosol]. SKMt2, encoded by WP_026213808.1.
- H+ [extracellular space] + Sulfate [extracellular space] → H+ [cytosol] + Sulfate [cytosol]. Sulfate transport in via proton symport, encoded by WP_020546929.1 or WP_020547871.1.
- ATP [cytosol] + H2O [cytosol] + Spermidine [extracellular space] → ADP [cytosol] + H+ [cytosol] + Phosphate [cytosol] + Spermidine [cytosol]. Spermidine transport via ABC system (EC 3.6.3.31), encoded by WP_020545390.1 and WP_020545392.1 and WP_020545393.1 and WP_020546559.1.
- Sulfur [extracellular space] ⇌ Sulfur [cytosol]. Sulfur diffusion, spontaneous (no gene).
- ATP [cytosol] + H2O [cytosol] + Sulfoacetate [extracellular space] → ADP [cytosol] + H+ [cytosol] + Phosphate [cytosol] + Sulfoacetate [cytosol]. Sulfoacetate transport via ABC system, encoded by WP_020545644.1 and WP_020546548.1 and WP_026214913.1.
- ATP [cytosol] + H2O [cytosol] + Taurine [extracellular space] → ADP [cytosol] + H+ [cytosol] + Phosphate [cytosol] + Taurine [cytosol]. Taurine transport via ABC system (EC 3.6.3.36), encoded by WP_020545644.1 and WP_020546548.1 and WP_026214913.1.
- ATP [cytosol] + H2O [cytosol] + Trehalose [extracellular space] → ADP [cytosol] + H+ [cytosol] + Phosphate [cytosol] + Trehalose [cytosol]. Trehalose  transport via ABC system, encoded by WP_020540660.1 and WP_020541740.1 and WP_020546757.1.
- H+ [extracellular space] + Uracil [extracellular space] → H+ [cytosol] + Uracil [cytosol]. Uracil transport in via proton symport, encoded by WP_051112416.1.
- ATP [cytosol] + H2O [cytosol] + L-Valine [extracellular space] → ADP [cytosol] + H+ [cytosol] + Phosphate [cytosol] + L-Valine [cytosol]. L-valine transport via ABC system, encoded by WP_020540216.1 and WP_020543262.1 and WP_020543445.1 and WP_020543534.1 and WP_033411042.1.
- ATP [cytosol] + H2O [cytosol] + Xylotriose [extracellular space] → ADP [cytosol] + H+ [cytosol] + Phosphate [cytosol] + Xylotriose [cytosol]. Xylotriose ABC transport, no gene assigned.
- ATP [cytosol] + H2O [cytosol] + D-Xylose [extracellular space] → ADP [cytosol] + H+ [cytosol] + Phosphate [cytosol] + D-Xylose [cytosol]. D-xylose transport via ABC system, encoded by (WP_020540660.1 and WP_020541740.1 and WP_020546757.1) or (WP_020544118.1 and WP_020547637.1 and WP_051112793.1) or (WP_020544519.1 and WP_020544520.1 and WP_026214606.1).
- ATP [cytosol] + H2O [cytosol] + Xylan (4 backbone units, 1 glcur side chain) [extracellular space] → ADP [cytosol] + H+ [cytosol] + Phosphate [cytosol] + Xylan (4 backbone units, 1 glcur side chain) [cytosol]. Oligo-xylan ABC transport, no gene assigned.
- ATP [cytosol] + H2O [cytosol] + Xylobiose [extracellular space] → ADP [cytosol] + H+ [cytosol] + Phosphate [cytosol] + Xylobiose [cytosol]. Xylobiose ABC transport, no gene assigned.
- Cadmium [cytosol] + H+ [extracellular space] + Potassium [extracellular space] → H+ [cytosol] + Potassium [cytosol] + Cadmium [extracellular space]. Cadminum transport out via antiport, encoded by WP_020547813.1.
- Potassium [cytosol] + Sodium [extracellular space] → Sodium [cytosol] + Potassium [extracellular space]. NAKtr, encoded by WP_020540550.1.
- ATP [cytosol] + H2O [cytosol] + Potassium [extracellular space] → ADP [cytosol] + H+ [cytosol] + Potassium [cytosol] + Phosphate [cytosol]. Potassium ABC transporter (EC 3.6.3.12), encoded by WP_020545541.1 and WP_026214849.1 and WP_033410408.1.
- Zinc [cytosol] + H+ [extracellular space] + Potassium [extracellular space] → H+ [cytosol] + Potassium [cytosol] + Zinc [extracellular space]. Zinc transport out via antiport, encoded by WP_020547813.1.
- ATP [cytosol] + H2O [cytosol] + Cu2+ [extracellular space] → ADP [cytosol] + Cu2+ [cytosol] + H+ [cytosol] + Phosphate [cytosol]. Copper transport via ABC system (EC 3.6.3.4), encoded by WP_020542323.1.
- ATP [cytosol] + Cu2+ [cytosol] + H2O [cytosol] → ADP [cytosol] + H+ [cytosol] + Phosphate [cytosol] + Cu2+ [extracellular space]. Copper export via ATPase (EC 3.6.3.4), encoded by WP_020541901.1 or WP_020542323.1 or WP_020543485.1 or WP_020543487.1.
- H+ [extracellular space] + Nitrite [extracellular space] ⇌ H+ [cytosol] + Nitrite [cytosol]. Nitrite transport in via proton symport, reversible, encoded by WP_020541919.1.
- Nitrite [cytosol] + Nitrate [extracellular space] → Nitrate [cytosol] + Nitrite [extracellular space]. Nitrate transport in via nitrite antiport, encoded by WP_020541919.1 or WP_020545053.1.

Genes: WP_033407478.1, WP_051112373.1, WP_085995985.1, WP_020541384.1, WP_026213953.1, WP_020545386.1, WP_020540216.1, WP_020543262.1, WP_020543445.1, WP_020543534.1, WP_033411042.1, WP_020547505.1, WP_020540067.1, WP_020545863.1, WP_020547251.1, WP_020543286.1, WP_020547146.1, WP_084685817.1, WP_084685810.1, WP_020545644.1, WP_020546548.1, WP_026214913.1, WP_020544619.1, WP_020543370.1, WP_020547813.1, WP_020542877.1, WP_020542878.1, WP_020542879.1, WP_020542880.1, WP_020542881.1, WP_020544063.1, WP_020544064.1, WP_020544065.1, WP_020544066.1, WP_026214185.1, WP_020540289.1, WP_020542356.1, WP_020542323.1, WP_020541901.1, WP_020543485.1, WP_020543487.1, WP_020545970.1, WP_020546493.1, WP_026215023.1, WP_051112732.1, WP_084685426.1, WP_020546807.1, WP_020546808.1, WP_020546809.1, WP_020542874.1, WP_020541076.1, WP_020546818.1, WP_020540660.1, WP_020541740.1, WP_020546757.1, WP_020540015.1, WP_020543551.1, WP_020544154.1, WP_026213701.1, WP_020541201.1, WP_020539803.1, WP_020545885.1, WP_020546804.1, WP_026214537.1, WP_020542749.1, WP_020545541.1, WP_026214849.1, WP_033410408.1, WP_020544450.1, WP_020544451.1, WP_020544452.1, WP_033408129.1, WP_020541462.1, WP_020540867.1, WP_020547229.1, WP_051112610.1, WP_020543590.1, WP_020545883.1, WP_085996029.1, WP_020540095.1, WP_020540097.1, WP_051112386.1, WP_051112677.1, WP_020545016.1, WP_020540550.1, WP_020546349.1, WP_020541919.1, WP_020545053.1, WP_020547964.1, WP_020544193.1, WP_020545390.1, WP_020545392.1, WP_020545393.1, WP_020546559.1, WP_020544514.1, WP_020544516.1, WP_020544517.1, WP_026214604.1, WP_020543780.1, WP_020543781.1, WP_020543782.1, WP_020543783.1, WP_026214442.1, WP_026213808.1, WP_020546929.1, WP_020547871.1, WP_051112416.1, WP_020544118.1, WP_020547637.1, WP_051112793.1, WP_020544519.1, WP_020544520.1, WP_026214606.1

Subsystem: Transport